TRNA-queuosine biosynthesis in Companilactobacillus nuruki

Class: tRNA modification. Proteins placed by automatic annotation (unreviewed entries).

Member: tRNA-guanosine(34) preQ1 transglycosylase (EC 2.4.2.29). Genes: tgt (CBP76_09675, A0A2N7ASI5)
  7-aminomethyl-7-carbaguanine + guanosine(34) in tRNA = 7-aminomethyl-7-carbaguanosine(34) in tRNA + guanine [RHEA:24104]
Member: S-adenosylmethionine:tRNA ribosyltransferase-isomerase (EC 2.4.99.17). Genes: queA (CBP76_09680, A0A2N7ASI4)
  7-aminomethyl-7-carbaguanosine(34) in tRNA + S-adenosyl-L-methionine = epoxyqueuosine(34) in tRNA + adenine + L-methionine + 2 H(+) [RHEA:32155]
